DTTP biosynthesis in Megasphaera geminata F0357

Class: Pyrimidine metabolism. Proteins placed by automatic annotation (unreviewed entries).

Member: thymidylate synthase (EC 2.1.1.45). Genes: thyA (HMPREF0080_01132, G9YHJ8)
  dUMP + (6R)-5,10-methylene-5,6,7,8-tetrahydrofolate = 7,8-dihydrofolate + dTMP [RHEA:12104]
